Pathway: Arginine biosynthesis - Egibacter rhizosphaerae
KEGG pathway erz00220
Organism: Egibacter rhizosphaerae (Prokaryotes > Bacteria > Actinomycetota > Egibacter)
Projected from a reference pathway through KEGG orthologs, so not all of it need apply to this organism.
Class: Metabolism > Amino acid metabolism

## Ornithine biosynthesis, glutamate => ornithine (module M00028, complete in this genome)
(1) L-Glutamate => N-Acetyl-L-glutamate. Acetyl-CoA + L-Glutamate <=> CoA + N-Acetyl-L-glutamate (R00259, EC 2.3.1.1). Catalysed by glutamate N-acetyltransferase / amino-acid N-acetyltransferase: argJ (ER308_19665).
(2) N-Acetyl-L-glutamate => N-Acetyl-L-glutamate 5-phosphate. ATP + N-Acetyl-L-glutamate <=> ADP + N-Acetyl-L-glutamate 5-phosphate (R02649, EC 2.7.2.8). Catalysed by acetylglutamate kinase: argB (ER308_19670).
(3) N-Acetyl-L-glutamate 5-phosphate => N-Acetyl-L-glutamate 5-semialdehyde. N-Acetyl-L-glutamate 5-semialdehyde + Orthophosphate + NADP+ <=> N-Acetyl-L-glutamate 5-phosphate + NADPH + H+ (R03443, EC 1.2.1.38). Catalysed by N-acetyl-gamma-glutamyl-phosphate reductase: argC (ER308_19660).
(4) N-Acetyl-L-glutamate 5-semialdehyde => N-Acetylornithine. N-Acetylornithine + 2-Oxoglutarate <=> N-Acetyl-L-glutamate 5-semialdehyde + L-Glutamate (R02283, EC 2.6.1.11). Catalysed by acetylornithine/N-succinyldiaminopimelate aminotransferase: ER308_19675.
(5) N-Acetylornithine <=> L-Ornithine. N-Acetylornithine + L-Glutamate <=> L-Ornithine + N-Acetyl-L-glutamate (R02282, EC 2.3.1.35). Catalysed by glutamate N-acetyltransferase / amino-acid N-acetyltransferase: argJ.

## Arginine biosynthesis, ornithine => arginine (module M00844, complete in this genome)
(1) Carbamoyl phosphate + L-Ornithine => L-Citrulline. Carbamoyl phosphate + L-Ornithine <=> Orthophosphate + L-Citrulline (R01398, EC 2.1.3.3). Catalysed by ornithine carbamoyltransferase: argF (ER308_19680).
(2) L-Citrulline + L-Aspartate => N-(L-Arginino)succinate. ATP + L-Citrulline + L-Aspartate <=> AMP + Diphosphate + N-(L-Arginino)succinate (R01954, EC 6.3.4.5). Catalysed by argininosuccinate synthase: ER308_19690.
(3) N-(L-Arginino)succinate => L-Arginine + Fumarate. N-(L-Arginino)succinate <=> Fumarate + L-Arginine (R01086, EC 4.3.2.1). Catalysed by argininosuccinate lyase: argH (ER308_19695).

## Ornithine-ammonia cycle (module M00978, partly present)
(1) Ammonia => L-Glutamine. ATP + L-Glutamate + Ammonia <=> ADP + Orthophosphate + L-Glutamine (R00253, EC 6.3.1.2). Catalysed by glutamine synthetase: glnA (ER308_00675), ER308_00710.
(2) L-Glutamine => Carbamoyl phosphate. 2 ATP + L-Glutamine + HCO3- + H2O <=> 2 ADP + Orthophosphate + L-Glutamate + Carbamoyl phosphate (R00575, EC 6.3.5.5). Catalysed by carbamoyl-phosphate synthase large subunit: carB (ER308_19495); carbamoyl-phosphate synthase small subunit: carA (ER308_19490).
(3) Carbamoyl phosphate => L-Citrulline. Reaction R01398 (argF), as in step 1 of module M00844.
(4) L-Citrulline => N-(L-Arginino)succinate. Reaction R01954 (ER308_19690), as in step 2 of module M00844.
(5) N-(L-Arginino)succinate => L-Arginine. Reaction R01086 (argH), as in step 3 of module M00844.
(6) L-Arginine => CO2 + Ammonia. Reaction R13308. No gene is listed for this step.

## Further reactions
L-Glutamate <=> Ammonia. L-Glutamate + NAD+ + H2O <=> 2-Oxoglutarate + Ammonia + NADH + H+ (R00243, EC 1.4.1.2, 1.4.1.3). Catalysed by glutamate dehydrogenase: ER308_01675; glutamate dehydrogenase (NAD(P)+): ER308_14435; glutamate dehydrogenase: ER308_01065.
Ammonia <=> Carbamoyl phosphate. ATP + Ammonia + HCO3- <=> ADP + Carbamoyl phosphate + H2O (R00150, EC 2.7.2.2). Catalysed by carbamate kinase: ER308_05760.
L-Glutamate <=> Ammonia. L-Glutamate + NADP+ + H2O <=> 2-Oxoglutarate + Ammonia + NADPH + H+ (R00248, EC 1.4.1.3). Catalysed by glutamate dehydrogenase (NAD(P)+): ER308_14435.
L-Arginine <=> L-Citrulline. L-Arginine + H2O <=> L-Citrulline + Ammonia (R00552, EC 3.5.3.6). Catalysed by arginine deiminase: ER308_17245.
L-Glutamine => Ammonia. L-Glutamine + H2O <=> L-Glutamate + Ammonia (R00256, EC 3.5.1.2, 6.3.5.5). Catalysed by glutaminase: ER308_07850, glsA (ER308_09155); carbamoyl-phosphate synthase large subunit: carB; carbamoyl-phosphate synthase small subunit: carA; phosphoribosylformylglycinamidine synthase subunit PurQ / glutaminase: purQ (ER308_11805).
Urea => Ammonia + HCO3-. Urea + 2 H2O <=> HCO3- + 2 Ammonia (R13420, EC 3.5.1.5). Catalysed by urease subunit gamma: ER308_09335.
2-Oxoglutarate => L-Glutamate. L-Aspartate + 2-Oxoglutarate <=> Oxaloacetate + L-Glutamate (R00355, EC 2.6.1.1). Catalysed by aspartate aminotransferase: ER308_13215, ER308_00830.

## Modules complete in this genome
Ornithine biosynthesis, glutamate => ornithine (M00028)
Arginine biosynthesis, ornithine => arginine (M00844)
